Pathway: Amino sugar and nucleotide sugar metabolism - Muntiacus reevesi (Reeves' muntjac)
KEGG pathway mree00520
Organism: Muntiacus reevesi (Reeves' muntjac) (Eukaryotes > Animals > Mammals > Artiodactyla)
Derived from the reference map by orthology, which does not show that the pathway is active here.
Class: Metabolism > Glycan biosynthesis and metabolism

UDP-GlcNAc biosynthesis, eukaryotes, Fru-6P => UDP-GlcNAc (module M00892, complete in this genome)
1) D-Fructose 6-phosphate => D-Glucosamine 6-phosphate. L-Glutamine + D-Fructose 6-phosphate <=> L-Glutamate + D-Glucosamine 6-phosphate (R00768, EC 2.6.1.16). Catalysed by glutamine---fructose-6-phosphate transaminase (isomerizing): GFPT2 (136155483), GFPT1 (136164268).
2) D-Glucosamine 6-phosphate => N-Acetyl-D-glucosamine 6-phosphate. Acetyl-CoA + D-Glucosamine 6-phosphate <=> CoA + N-Acetyl-D-glucosamine 6-phosphate (R02058, EC 2.3.1.4). Catalysed by glucosamine-phosphate N-acetyltransferase: GNPNAT1 (136171546).
3) N-Acetyl-D-glucosamine 6-phosphate <=> N-Acetyl-alpha-D-glucosamine 1-phosphate (R08193, EC 5.4.2.3). Catalysed by phosphoacetylglucosamine mutase: PGM3 (136150890).
4) N-Acetyl-alpha-D-glucosamine 1-phosphate => UDP-N-acetyl-alpha-D-glucosamine. UTP + N-Acetyl-alpha-D-glucosamine 1-phosphate <=> Diphosphate + UDP-N-acetyl-alpha-D-glucosamine (R00416, EC 2.7.7.23). Catalysed by UDP-N-acetylglucosamine/UDP-N-acetylgalactosamine diphosphorylase: UAP1L1 (136163598), UAP1 (136176404).

UDP-Glc biosynthesis, Glc => UDP-Glc (module M00549, complete in this genome)
1) alpha-D-Glucose => alpha-D-Glucose 6-phosphate. ATP + alpha-D-Glucose <=> ADP + alpha-D-Glucose 6-phosphate (R01786, EC 2.7.1.1, 2.7.1.2). Catalysed by hexokinase: HK1 (136159820), HKDC1 (136159821), HK2 (136164537), HK3 (136167224); glucokinase: GCK (136170326).
2) alpha-D-Glucose 6-phosphate <=> D-Glucose 1-phosphate. D-Glucose 1-phosphate <=> alpha-D-Glucose 6-phosphate (R00959, EC 5.4.2.2). Catalysed by phosphoglucomutase: PGM1 (136150853); phosphoglucomutase / phosphopentomutase: PGM2 (136147867).
3) D-Glucose 1-phosphate <=> UDP-glucose. UTP + D-Glucose 1-phosphate <=> Diphosphate + UDP-glucose (R00289, EC 2.7.7.9). Catalysed by UTP--glucose-1-phosphate uridylyltransferase: UGP2 (136164296).

GDP-Man biosynthesis, Man => GDP-Man (module M01015, complete in this genome)
1) D-Mannose => D-Mannose 6-phosphate. ATP + D-Mannose <=> ADP + D-Mannose 6-phosphate (R01326, EC 2.7.1.1). Catalysed by hexokinase: HK1, HKDC1, HK2, HK3.
2) D-Mannose 6-phosphate <=> D-Mannose 1-phosphate (R01818, EC 5.4.2.8). Catalysed by phosphomannomutase: PMM2 (136160520), PMM1 (136174528).
3) D-Mannose 1-phosphate <=> GDP-mannose. GTP + D-Mannose 1-phosphate <=> Diphosphate + GDP-mannose (R00885, EC 2.7.7.13). Catalysed by mannose-1-phosphate guanylyltransferase: GMPPA (136164886), GMPPB (136166825).

UDP-Gal biosynthesis, Gal => UDP-Gal (module M00554, complete in this genome)
1) alpha-D-Galactose => alpha-D-Galactose 1-phosphate. ATP + alpha-D-Galactose <=> ADP + alpha-D-Galactose 1-phosphate (R01092, EC 2.7.1.6). Catalysed by galactokinase: GALK1 (136149981).
2) alpha-D-Galactose 1-phosphate <=> UDP-alpha-D-galactose. UDP-glucose + alpha-D-Galactose 1-phosphate <=> D-Glucose 1-phosphate + UDP-alpha-D-galactose (R00955, EC 2.7.7.12). Catalysed by UDPglucose--hexose-1-phosphate uridylyltransferase: GALT (136176520).

UDP-Xyl/L-Ara biosynthesis, UDP-Glc => UDP-Xyl => UDP-L-Ala (module M00997, partly present)
1) UDP-glucose => UDP-glucuronate. UDP-glucose + H2O + 2 NAD+ <=> UDP-glucuronate + 2 NADH + 2 H+ (R00286, EC 1.1.1.22). Catalysed by UDPglucose 6-dehydrogenase: UGDH (136148036).
2) UDP-glucuronate => UDP-D-xylose. UDP-glucuronate <=> UDP-D-xylose + CO2 (R01384, EC 4.1.1.35). Catalysed by UDP-glucuronate decarboxylase: UXS1 (136162885).
3) UDP-D-xylose <=> UDP-L-arabinose. Reaction R01473. No gene is listed for this step.

Further reactions
* N-Acetyl-alpha-D-galactosamine 1-phosphate <=> UDP-N-acetyl-D-galactosamine. UTP + N-Acetyl-alpha-D-galactosamine 1-phosphate <=> Diphosphate + UDP-N-acetyl-D-galactosamine (R10183, EC 2.7.7.83). Catalysed by UDP-N-acetylglucosamine/UDP-N-acetylgalactosamine diphosphorylase: UAP1L1, UAP1.
* N-Acetyl-D-glucosamine => N-Acetyl-D-glucosamine 6-phosphate. ATP + N-Acetyl-D-glucosamine <=> ADP + N-Acetyl-D-glucosamine 6-phosphate (R01201, EC 2.7.1.59). Catalysed by N-acetylglucosamine kinase: NAGK (136164492).
* D-Fructose 6-phosphate <=> D-Mannose 6-phosphate. D-Mannose 6-phosphate <=> D-Fructose 6-phosphate (R00772, EC 5.3.1.8). Catalysed by mannose-6-phosphate isomerase: MPI (136147101).
* UDP-glucose <=> UDP-alpha-D-galactose (R00291, EC 5.1.3.2). Catalysed by UDP-glucose 4-epimerase: GALE (136163087).
* L-Fucose 1-phosphate <=> GDP-L-fucose. GTP + L-Fucose 1-phosphate <=> Diphosphate + GDP-L-fucose (R01951, EC 2.7.7.30). Catalysed by fucose-1-phosphate guanylyltransferase: FPGT (136150148).
* Chitin => N-Acetyl-D-glucosamine. Chitin + H2O <=> N-Acetyl-D-glucosamine + Chitin (R01206, EC 3.2.1.14). Catalysed by chitinase: 136162896.
* N-Acetyl-D-glucosamine <=> N-Acetyl-D-mannosamine (R01207, EC 5.1.3.8). Catalysed by N-acylglucosamine 2-epimerase: RENBP (136154134).
* N-Acetyl-D-mannosamine => N-Acetyl-D-mannosamine 6-phosphate. ATP + N-Acetyl-D-mannosamine <=> ADP + N-Acetyl-D-mannosamine 6-phosphate (R02705, EC 2.7.1.60). Catalysed by bifunctional UDP-N-acetylglucosamine 2-epimerase / N-acetylmannosamine kinase: GNE (136148295).
* N-Acetyl-D-glucosamine 6-phosphate => D-Glucosamine 6-phosphate. N-Acetyl-D-glucosamine 6-phosphate + H2O <=> D-Glucosamine 6-phosphate + Acetate (R02059, EC 3.5.1.25). Catalysed by N-acetylglucosamine-6-phosphate deacetylase: AMDHD2 (136160447).
* D-Glucosamine => D-Glucosamine 6-phosphate. ATP + D-Glucosamine <=> ADP + D-Glucosamine 6-phosphate (R01961, EC 2.7.1.1). Catalysed by hexokinase: HK1, HKDC1, HK2, HK3.
* Chitin => Chitobiose. Chitin + H2O <=> Chitobiose + Chitin (R02334, EC 3.2.1.14). Catalysed by chitinase: 136162896.
* Chitobiose => N-Acetyl-D-glucosamine. Chitobiose + H2O <=> 2 N-Acetyl-D-glucosamine (R00022, EC 3.2.1.52). Catalysed by hexosaminidase: 136146352.
* alpha-D-Glucose 6-phosphate <=> beta-D-Fructose 6-phosphate (R02740, EC 5.3.1.9). Catalysed by glucose-6-phosphate isomerase: GPI (136161178).
* alpha-D-Glucose 6-phosphate <=> D-Fructose 6-phosphate (R13199, EC 5.3.1.9). Catalysed by glucose-6-phosphate isomerase: GPI.
* D-Fructose => D-Fructose 6-phosphate. ATP + D-Fructose <=> ADP + D-Fructose 6-phosphate (R00760, EC 2.7.1.1). Catalysed by hexokinase: HK1, HKDC1, HK2, HK3.
* N-Acetyl-D-galactosamine => N-Acetyl-alpha-D-galactosamine 1-phosphate. N-Acetyl-D-galactosamine + ATP <=> N-Acetyl-alpha-D-galactosamine 1-phosphate + ADP (R08967, EC 2.7.1.157). Catalysed by N-acetylgalactosamine kinase: GALK2 (136172433).

Modules complete in this genome
* UDP-Glc biosynthesis, Glc => UDP-Glc (M00549)
* UDP-Gal biosynthesis, Gal => UDP-Gal (M00554)
* UDP-GlcNAc biosynthesis, eukaryotes, Fru-6P => UDP-GlcNAc (M00892)
* UDP-GlcNAc biosynthesis, GlcNAc => UDP-GlcNAc (M01003)
* GDP-Man biosynthesis, Man => GDP-Man (M01015)
* GDP-Man biosynthesis, Fru-6P => GDP-Man (M01000)
